AMP biosynthesis via salvage pathway in Candidatus Kinetoplastidibacterium stringomonadis TCC290E

Class: Purine metabolism. Proteins placed by automatic annotation (unreviewed entries).

Sub-pathway: AMP from ADP
Step 1 of 1: adenylate kinase (EC 2.7.4.3). Genes: adk (CONE_0508, M1LRY7)
  AMP + ATP = 2 ADP [RHEA:12973]
